Pathway: Vancomycin resistance - Luteimonas sp. JM171
KEGG pathway luj01502
Organism: Luteimonas sp. JM171 (Prokaryotes > Bacteria > other Gammaproteobacteria > Luteimonas)
Projected from a reference pathway through KEGG orthologs, so not all of it need apply to this organism.
Only part of this genome's gene assignments is listed here.
Class: Human Diseases > Drug resistance: antimicrobial

Vancomycin (VCM) is a glycopeptide antibiotic agent that inhibits the synthesis of peptidolgycan in the production of bacterial cell walls. It is active in most Gram-positive bacteria and acts by binding to the D-Ala-D-Ala C-terminus of pentapeptide, thus blocking the addition of subunits to the peptidoglycan backbone. The resistance to VCM was first described among enterococci in the late 1980s in Europe. Subsequently, vancomycin-resistant enteococci (VRE) have been observed in many countries. The genes encoding resistance are carried on plasmids that can tranfer themselves from cell to cell and on tranponsons that can jump from plamids to the chromosome. Up to now, at least six resistance operon types are characterized, namely VanA, VanB, VanC, VanD, VanE and VanG. The VanA and VanB operons are detected on plasmids or in the chromosome, whereas the rest are found in the chromosome. In addition, Streptomyces, which is non-pathogenic, non-glycopeptide-producing actinomycete, also shows high-level resistance to VCM. In Streptomyces, novel genes (vanK and vanJ) are characterized with no counterparts found in the resistance clusters of pathogenic bacteria. The expression of vancomycin resistance pathway is induced by the VanS-VanR two component system, and D-Ala-D-Lac or D-Ala-D-Ser dipsipeptides are formed in place of D-Ala-D-Ala dipeptide. Thus, VCM cannot bind to pentadepsipeptide[D-Lac] or pentadepsipeptide[D-Ser]. The D-Ala-D-Lac variation shows high levels of resistance to VCM, especially in VanA type, wheras the D-Ala-D-Ser variation shows low levels of resistance. The modified pepidoglycan can interact with cross-linking enzymes (PBPs), thus cell wall is successfully formed.

Genes:
BGP89_02710: alanine racemase [K01775; EC 5.1.1.1]
